Succinyl-CoA degradation in Trichoderma virens Gv29-8

Class: Ketone metabolism. Proteins placed by automatic annotation (unreviewed entries).

Sub-pathway: acetoacetyl-CoA from succinyl-CoA
Step 1 of 1: 3-oxoacid CoA-transferase (EC 2.8.3.5). Genes: TRIVIDRAFT_74193 (G9MQL4), TRIVIDRAFT_46639 (G9N1Q0)
  a 3-oxo acid + succinyl-CoA = a 3-oxoacyl-CoA + succinate [RHEA:24564]
